A KEGG organism pathway
Organism: Variovorax paradoxus B4 (Prokaryotes > Bacteria > Betaproteobacteria > Variovorax)
The steps and any description are KEGG's general ones. This genome's genes are matched to them by orthology.

[Reaction sequence 1]
1. alpha-D-Glucose => alpha-D-Glucose 6-phosphate. ATP + alpha-D-Glucose <=> ADP + alpha-D-Glucose 6-phosphate (R01786, EC 2.7.1.2). Catalysed by glucokinase: VAPA_1c10360.
2. alpha-D-Glucose 6-phosphate <=> D-Fructose 6-phosphate (R13199, EC 5.3.1.9). Catalysed by glucose-6-phosphate isomerase: pgi (VAPA_1c11590).
3. D-Fructose 6-phosphate => D-Fructose 1,6-bisphosphate. ATP + D-Fructose 6-phosphate <=> ADP + D-Fructose 1,6-bisphosphate (R00756, EC 2.7.1.11). Catalysed by ATP-dependent phosphofructokinase / diphosphate-dependent phosphofructokinase: VAPA_1c05200.
4. D-Fructose 1,6-bisphosphate <=> Glycerone phosphate + D-Glyceraldehyde 3-phosphate (R01068, EC 4.1.2.13). Catalysed by fructose-bisphosphate aldolase, class I: VAPA_1c25650; fructose-bisphosphate aldolase, class II: VAPA_1c30880, fba (VAPA_1c52880).
5. Glycerone phosphate <=> D-Glyceraldehyde 3-phosphate. D-Glyceraldehyde 3-phosphate <=> Glycerone phosphate (R01015, EC 5.3.1.1). Catalysed by triosephosphate isomerase (TIM): tpiA (VAPA_1c36210).
6. D-Glyceraldehyde 3-phosphate <=> 3-Phospho-D-glyceroyl phosphate. D-Glyceraldehyde 3-phosphate + Orthophosphate + NAD+ <=> 3-Phospho-D-glyceroyl phosphate + NADH + H+ (R01061, EC 1.2.1.12). Catalysed by glyceraldehyde 3-phosphate dehydrogenase (phosphorylating): gapA (VAPA_1c54680).
7. 3-Phospho-D-glyceroyl phosphate <=> 3-Phospho-D-glycerate. ATP + 3-Phospho-D-glycerate <=> ADP + 3-Phospho-D-glyceroyl phosphate (R01512, EC 2.7.2.3). Catalysed by phosphoglycerate kinase: pgk1 (VAPA_1c30890), pgk2 (VAPA_1c52920).
8. 3-Phospho-D-glycerate <=> 2-Phospho-D-glycerate. 2-Phospho-D-glycerate <=> 3-Phospho-D-glycerate (R01518, EC 5.4.2.11). Catalysed by 2,3-bisphosphoglycerate-dependent phosphoglycerate mutase: gpmA (VAPA_1c42580); 2,3-bisphosphoglycerate-dependent phosphoglycerate mutase: VAPA_1c10260, VAPA_1c45340.
9. 2-Phospho-D-glycerate <=> Phosphoenolpyruvate. 2-Phospho-D-glycerate <=> Phosphoenolpyruvate + H2O (R00658, EC 4.2.1.11). Catalysed by enolase 1/2/3: eno (VAPA_1c35530).
10. Phosphoenolpyruvate => Pyruvate. ATP + Pyruvate <=> ADP + Phosphoenolpyruvate (R00200, EC 2.7.1.40). Catalysed by pyruvate kinase: pyk (VAPA_1c46560), pykA (VAPA_1c52910).

[Reaction sequence 2]
1. Oxaloacetate => Phosphoenolpyruvate. GTP + Oxaloacetate <=> GDP + Phosphoenolpyruvate + CO2 (R00431, EC 4.1.1.32). Catalysed by phosphoenolpyruvate carboxykinase (GTP): pckG (VAPA_1c01800). Alternatively: ITP + Oxaloacetate <=> IDP + Phosphoenolpyruvate + CO2 (R00726, EC 4.1.1.32). Catalysed by phosphoenolpyruvate carboxykinase (GTP): pckG.
2. Phosphoenolpyruvate <=> 2-Phospho-D-glycerate. Reaction R00658 (eno), as in step 9 of reaction sequence 1.
3. 2-Phospho-D-glycerate <=> 3-Phospho-D-glycerate. Reaction R01518 (gpmA, VAPA_1c10260, VAPA_1c45340), as in step 8 of reaction sequence 1.
4. 3-Phospho-D-glycerate <=> 3-Phospho-D-glyceroyl phosphate. Reaction R01512 (pgk1, pgk2), as in step 7 of reaction sequence 1.
5. 3-Phospho-D-glyceroyl phosphate <=> D-Glyceraldehyde 3-phosphate. Reaction R01061 (gapA), as in step 6 of reaction sequence 1.
6. D-Glyceraldehyde 3-phosphate <=> Glycerone phosphate. Reaction R01015 (tpiA), as in step 5 of reaction sequence 1.
7. Glycerone phosphate + D-Glyceraldehyde 3-phosphate <=> D-Fructose 1,6-bisphosphate. Reaction R01068 (VAPA_1c25650, VAPA_1c30880, fba), as in step 4 of reaction sequence 1.
8. D-Fructose 1,6-bisphosphate => D-Fructose 6-phosphate. D-Fructose 1,6-bisphosphate + H2O <=> D-Fructose 6-phosphate + Orthophosphate (R00762, EC 3.1.3.11). Catalysed by fructose-1,6-bisphosphatase I / sedoheptulose-1,7-bisphosphatase: fbp1 (VAPA_1c30920); fructose-1,6-bisphosphatase I: fbp2 (VAPA_1c39150).

[Reaction sequence 3]
1. Pyruvate + Thiamin diphosphate => 2-(alpha-Hydroxyethyl)thiamine diphosphate. Pyruvate + Thiamin diphosphate <=> 2-(alpha-Hydroxyethyl)thiamine diphosphate + CO2 (R00014, EC 1.2.4.1). Catalysed by pyruvate dehydrogenase E1 component: pdhA (VAPA_1c23400), VAPA_1c53400.
2. 2-(alpha-Hydroxyethyl)thiamine diphosphate + Enzyme N6-(lipoyl)lysine <=> [Dihydrolipoyllysine-residue acetyltransferase] S-acetyldihydrolipoyllysine + Thiamin diphosphate (R03270, EC 1.2.4.1). Catalysed by pyruvate dehydrogenase E1 component: pdhA, VAPA_1c53400.
3. [Dihydrolipoyllysine-residue acetyltransferase] S-acetyldihydrolipoyllysine <=> Acetyl-CoA + Enzyme N6-(dihydrolipoyl)lysine. Acetyl-CoA + Enzyme N6-(dihydrolipoyl)lysine <=> CoA + [Dihydrolipoyllysine-residue acetyltransferase] S-acetyldihydrolipoyllysine (R02569, EC 2.3.1.12). Catalysed by pyruvate dehydrogenase E2 component (dihydrolipoyllysine-residue acetyltransferase): pdhB (VAPA_1c23410), VAPA_2c04120.
Alternative to steps 1-3: Pyruvate => Acetyl-CoA. Pyruvate + CoA + NAD+ <=> Acetyl-CoA + CO2 + NADH + H+ (R00209, EC 1.2.1.104). Catalysed by pyruvate dehydrogenase E1 component: pdhA, VAPA_1c53400; dihydrolipoyl dehydrogenase: pdhL (VAPA_1c23430), odhL (VAPA_1c23530); pyruvate dehydrogenase E2 component (dihydrolipoyllysine-residue acetyltransferase): pdhB, VAPA_2c04120. Alternatively: 2 Reduced ferredoxin + Acetyl-CoA + CO2 + 2 H+ <=> 2 Oxidized ferredoxin + Pyruvate + CoA (R01196, EC 1.2.7.11). Catalysed by 2-oxoglutarate/2-oxoacid ferredoxin oxidoreductase subunit alpha: VAPA_2c06000; 2-oxoglutarate/2-oxoacid ferredoxin oxidoreductase subunit beta: VAPA_2c06010.
4. Enzyme N6-(dihydrolipoyl)lysine <=> Enzyme N6-(lipoyl)lysine. Enzyme N6-(dihydrolipoyl)lysine + NAD+ <=> Enzyme N6-(lipoyl)lysine + NADH + H+ (R07618, EC 1.8.1.4). Catalysed by dihydrolipoyl dehydrogenase: pdhL, odhL.

[Further reactions]
alpha-D-Glucose <=> beta-D-Glucose (R01602, EC 5.1.3.3). Catalysed by aldose 1-epimerase: VAPA_1c10920.
beta-D-Glucose => beta-D-Glucose 6-phosphate. ATP + beta-D-Glucose <=> ADP + beta-D-Glucose 6-phosphate (R01600, EC 2.7.1.2). Catalysed by glucokinase: VAPA_1c10360.
alpha-D-Glucose 6-phosphate <=> beta-D-Glucose 6-phosphate (R02739, EC 5.1.3.15, 5.3.1.9). Catalysed by glucose-6-phosphate 1-epimerase: VAPA_1c12330; glucose-6-phosphate isomerase: pgi.
alpha-D-Glucose 6-phosphate <=> beta-D-Fructose 6-phosphate (R02740, EC 5.3.1.9). Catalysed by glucose-6-phosphate isomerase: pgi.
D-Fructose 6-phosphate <=> D-Fructose 1,6-bisphosphate. Diphosphate + D-Fructose 6-phosphate <=> Orthophosphate + D-Fructose 1,6-bisphosphate (R00764, EC 2.7.1.90). Catalysed by ATP-dependent phosphofructokinase / diphosphate-dependent phosphofructokinase: VAPA_1c05200.
Pyruvate <=> Phosphoenolpyruvate. ATP + Pyruvate + H2O <=> AMP + Phosphoenolpyruvate + Orthophosphate (R00199, EC 2.7.9.2). Catalysed by pyruvate, water dikinase: ppsA (VAPA_1c19010), ppsA (VAPA_2c04890).
Acetyl-CoA => Acetate. ATP + Acetate + CoA <=> ADP + Acetyl-CoA + Orthophosphate (R00229, EC 6.2.1.13). Catalysed by acetate---CoA ligase (ADP-forming): VAPA_1c48110, VAPA_2c05660.
Acetate => Acetyl-CoA. ATP + Acetate + CoA <=> AMP + Diphosphate + Acetyl-CoA (R00235, EC 6.2.1.1). Catalysed by acetyl-CoA synthetase: acsA (VAPA_1c30270), acsA (VAPA_2c08530).
Acetaldehyde <=> Acetate. Acetaldehyde + NAD+ + H2O <=> Acetate + NADH + H+ (R00710, EC 1.2.1.3). Catalysed by aldehyde dehydrogenase (NAD+): VAPA_1c22630, VAPA_1c24830, VAPA_2c00150, VAPA_2c06890, VAPA_2c08450, VAPA_2c09910, VAPA_2c10470.
Acetaldehyde <=> Acetate. Acetaldehyde + NADP+ + H2O <=> Acetate + NADPH + H+ (R00711, EC 1.2.1.-). Catalysed by aldehyde dehydrogenase: VAPA_2c01990.
Ethanol <=> Acetaldehyde. Ethanol + NAD+ <=> Acetaldehyde + NADH + H+ (R00754, EC 1.1.1.1). Catalysed by S-(hydroxymethyl)glutathione dehydrogenase / alcohol dehydrogenase: VAPA_1c17910; alcohol dehydrogenase, propanol-preferring: adh (VAPA_2c03310), VAPA_2c03430.
D-Glucose 1-phosphate <=> alpha-D-Glucose 6-phosphate (R00959, EC 5.4.2.2). Catalysed by phosphoglucomutase: VAPA_1c26100.
Ethanol <=> Acetaldehyde. Ethanol + 2 Ferricytochrome c <=> 2 Ferrocytochrome c + Acetaldehyde + 2 H+ (R05198, EC 1.1.2.8). Catalysed by alcohol dehydrogenase (cytochrome c): VAPA_2c08610.

Name of this pathway: Glycolysis / Gluconeogenesis - Variovorax paradoxus B4
KEGG pathway vpd00010
Class: Metabolism > Carbohydrate metabolism

[Modules complete in this genome]
Glycolysis, core module involving three-carbon compounds (M00002)
Gluconeogenesis, oxaloacetate => fructose-6P (M00003)
Glycolysis (Embden-Meyerhof pathway), glucose => pyruvate (M00001)
Pyruvate oxidation, pyruvate => acetyl-CoA (M00307)
